L-phenylalanine degradation in Amphritea opalescens

Class: Amino-acid degradation. Proteins placed by automatic annotation (unreviewed entries).

Other members. Genes: fahA (EH243_01895, A0A430KW84)
